Organism: Halomonas shengliensis. Proteins placed by automatic annotation (unreviewed entries).

Sub-pathway: GMP from XMP (L-Gln route)
Step 1 of 1: GMP synthase (glutamine-hydrolyzing) (EC 6.3.5.2). Genes: guaA (SAMN04487957_10218, A0A1H0EE23)
  XMP + L-glutamine + ATP + H2O = GMP + L-glutamate + AMP + diphosphate + 2 H(+) [RHEA:11680]

Pathway: GMP biosynthesis (purine metabolism) in Halomonas shengliensis.
